GMP biosynthesis in Larkinella humicola

Class: Purine metabolism. Proteins placed by automatic annotation (unreviewed entries).

Sub-pathway: GMP from XMP (L-Gln route)
Step 1 of 1: GMP synthase (glutamine-hydrolyzing) (EC 6.3.5.2). Genes: guaA (F0P93_05635, A0A5N1JP25)
  XMP + L-glutamine + ATP + H2O = GMP + L-glutamate + AMP + diphosphate + 2 H(+) [RHEA:11680]
